Camkmt
Organism: Rattus norvegicus (translated from human by orthology)
Evidence: text mining, prediction, high-throughput screens or automatic expansion of pathway diagrams; not curated as such by hand
Identifier: B0K012
Protein name: Calmodulin-lysine N-methyltransferase

Text-mined or predicted regulation:
1. Transcription factors without a cited paper, each regulates transcription of Camkmt: A0A0G2JXN7, A0A8I6AMA1, A6HB98, A6HIJ2, A6IHU9, A6ILF7, A6K0R2, Arnt, B0BMU5, Eomes, Gata1, Gtf2b, Mafb, Maff, Mxi1, Nfkb2, Nme2, Onecut1, Pdx1, Pou4f2, Smad4, Sox11, Spi1, Tead4, Terf1, Twist1 [ReMap, DoRothEA confidence D]; A0A8I5ZMQ8, Egr1, Foxa1, Foxp1, Gata2, Hnf4a, Mitf, Prdm14, Tfap2c [PAZAR, DoRothEA confidence D]; Cebpb, Max, Myc, Yy1 [ENCODE-proximal]; Gata3 [PAZAR, ReMap, DoRothEA confidence B]